Carbohydrate-active enzymes of one genome, by CAZy family (locus or protein name [GenBank protein]).
Glycoside Hydrolases (GH) in 2 proteins; GlycosylTransferases (GT) in 2 proteins; Carbohydrate Esterases (CE) in 1 proteins

GH18 (1): SMM_0618 (fragment) [AHF61040.1]
GH85 (1): SMM_0801 [AHF61200.1]
GT44 (1): SMM_0767 [AHF61174.1]
GTnc (1): SMM_0306 [AHF60757.1]
CE9 (1): SMM_1120 (NagA) [AHF61489.1]

Together, these records describe Spiroplasma mirum ATCC 29335.